SPAG8: predicted functional interactions
Reactome functional interaction network. Organism: Homo sapiens.

- SPAG8 has a predicted functional interaction (classifier score) with TEKT1 (0.91), TEKT2 (0.92), TEKT3 (0.90).